Glyoxylate and dicarboxylate metabolism - Panicum virgatum (switchgrass)
KEGG pathway pvir00630
Organism: Panicum virgatum (switchgrass) (Eukaryotes > Plants > Monocots > Grass family)
Genes are placed on KEGG's reference pathway by orthology. The organism may not use every step.
Class: Metabolism > Carbohydrate metabolism

## Photorespiration (module M00532, complete in this genome)
1. D-Ribulose 1,5-bisphosphate => 2-Phosphoglycolate + 3-Phospho-D-glycerate. D-Ribulose 1,5-bisphosphate + Oxygen <=> 3-Phospho-D-glycerate + 2-Phosphoglycolate (R03140, EC 4.1.1.39). Catalysed by ribulose-bisphosphate carboxylase large chain: rbcL (11123559), 120689563; ribulose-bisphosphate carboxylase small chain: 120665718, 120665837, 120698927, 120699285.
2. 2-Phosphoglycolate => Glycolate. 2-Phosphoglycolate + H2O <=> Glycolate + Orthophosphate (R01334, EC 3.1.3.18). Catalysed by phosphoglycolate phosphatase: 120660146, 120673451, 120681501.
3. Glycolate + Oxygen <=> Glyoxylate + Hydrogen peroxide (R00475, EC 1.1.3.15). Catalysed by (S)-2-hydroxy-acid oxidase: 120641829, 120641832, 120641833, 120649530, 120659345, 120661833, 120661978, 120682637, 120683864, 120684053, 120687891, 120694486.
4. Hydrogen peroxide => Oxygen. 2 Hydrogen peroxide <=> Oxygen + 2 H2O (R00009, EC 1.11.1.6). Catalysed by catalase: 120647421, 120654421, 120668897, 120689712, 120697493, 120704548.
5. From the product of step 3: Glyoxylate + L-Glutamate => 2-Oxoglutarate + Glycine. Glycine + 2-Oxoglutarate <=> Glyoxylate + L-Glutamate (R00372, EC 2.6.1.4, 2.6.1.44). Catalysed by alanine-glyoxylate transaminase / (R)-3-amino-2-methylpropionate-pyruvate transaminase: 120647153, 120652427, 120665169, 120692741, 120692838, 120698374; alanine-glyoxylate transaminase / serine-glyoxylate transaminase / serine-pyruvate transaminase: 120665799, 120699049; glutamate--glyoxylate aminotransferase: 120659204, 120660037.
  Alternative to step 5: Glyoxylate => Glycine. L-Alanine + Glyoxylate <=> Pyruvate + Glycine (R00369, EC 2.6.1.44). Catalysed by alanine-glyoxylate transaminase / (R)-3-amino-2-methylpropionate-pyruvate transaminase: 120647153, 120652427, 120665169, 120692741, 120692838, 120698374; alanine-glyoxylate transaminase / serine-glyoxylate transaminase / serine-pyruvate transaminase: 120665799, 120699049; glutamate--glyoxylate aminotransferase: 120659204, 120660037.
6. Glycine => L-Serine. 5,10-Methylenetetrahydrofolate + Glycine + H2O <=> Tetrahydrofolate + L-Serine (R00945, EC 2.1.2.1). Catalysed by glycine hydroxymethyltransferase: 120649829, 120672564, 120673746, 120692176, 120699310, 120706680, 120706692, 120708830.
7. L-Serine + Glyoxylate <=> Hydroxypyruvate + Glycine (R00588, EC 2.6.1.45). Catalysed by alanine-glyoxylate transaminase / serine-glyoxylate transaminase / serine-pyruvate transaminase: 120665799, 120699049.
8. Hydroxypyruvate => D-Glycerate. D-Glycerate + NAD+ <=> Hydroxypyruvate + NADH + H+ (R01388, EC 1.1.1.29, 1.1.1.81). Catalysed by glycerate dehydrogenase: 120654339, 120710210; glyoxylate/hydroxypyruvate reductase: 120639573, 120639574, 120639580, 120639581, 120682366, 120683197, 120683218, 120683219. Alternatively: D-Glycerate + NADP+ <=> Hydroxypyruvate + NADPH + H+ (R01392, EC 1.1.1.79, 1.1.1.81). Catalysed by glyoxylate/hydroxypyruvate reductase: 120639573, 120639574, 120639580, 120639581, 120682366, 120683197, 120683218, 120683219; glyoxylate/succinic semialdehyde reductase: 120656108, 120675901, 120705234, 120709884.
9. D-Glycerate => 3-Phospho-D-glycerate. ATP + D-Glycerate <=> ADP + 3-Phospho-D-glycerate (R01514, EC 2.7.1.31). Catalysed by D-glycerate 3-kinase: 120675273, 120707632.
10. From the product of step 7: Glycine => Ammonia. Glycine + Tetrahydrofolate + NAD+ <=> 5,10-Methylenetetrahydrofolate + Ammonia + CO2 + NADH + H+ (R01221, EC 1.4.1.27). Catalysed by glycine cleavage system P protein (glycine dehydrogenase): 120675302, 120707810; dihydrolipoyl dehydrogenase: 120667258, 120667284, 120673181, 120674237, 120697498, 120697513, 120706801, 120706830; glycine cleavage system T protein (aminomethyltransferase): 120641831, 120683482; glycine cleavage system H protein: 120654770, 120663764, 120664900, 120696892.

## Glyoxylate cycle (module M00012, complete in this genome)
1. Acetyl-CoA + Oxaloacetate <=> Citrate. Citrate + CoA <=> Acetyl-CoA + H2O + Oxaloacetate (R00351, EC 2.3.3.1). Catalysed by citrate synthase: 120648806, 120654958, 120655191, 120695112.
2. Citrate <=> cis-Aconitate. Citrate <=> cis-Aconitate + H2O (R01325, EC 4.2.1.3). Catalysed by aconitate hydratase: 120647383, 120677805, 120689512, 120711644.
3. cis-Aconitate <=> Isocitrate. Isocitrate <=> cis-Aconitate + H2O (R01900, EC 4.2.1.3). Catalysed by aconitate hydratase: 120647383, 120677805, 120689512, 120711644.
4. Isocitrate => Glyoxylate. Isocitrate <=> Succinate + Glyoxylate (R00479, EC 4.1.3.1). Catalysed by isocitrate/methylisocitrate lyase: 120661550, 120690020.
5. Acetyl-CoA + Glyoxylate <=> (S)-Malate. (S)-Malate + CoA <=> Acetyl-CoA + H2O + Glyoxylate (R00472, EC 2.3.3.9). Catalysed by malate synthase: 120641311, 120682384.
6. (S)-Malate <=> Oxaloacetate. (S)-Malate + NAD+ <=> Oxaloacetate + NADH + H+ (R00342, EC 1.1.1.37). Catalysed by malate dehydrogenase: 120642702, 120650780, 120682136, 120689027; malate dehydrogenase: 120649599, 120661916, 120664559, 120664563, 120667061, 120667062, 120678539, 120689936, 120694577, 120697770, 120697771, 120700228, 120712447.

## Further reactions
  Acetyl-CoA => Acetoacetyl-CoA. 2 Acetyl-CoA <=> CoA + Acetoacetyl-CoA (R00238, EC 2.3.1.9). Catalysed by acetyl-CoA C-acetyltransferase: 120663769, 120677008, 120696895, 120706239.
  Formate <=> CO2. Formate + NAD+ <=> H+ + CO2 + NADH (R00519, EC 1.17.1.9). Catalysed by formate dehydrogenase: 120669931, 120703205.
  Oxalate => Oxalyl-CoA. ATP + Oxalate + CoA <=> AMP + Diphosphate + Oxalyl-CoA (R01558, EC 6.2.1.8). Catalysed by oxalate---CoA ligase: 120642156, 120682853.
  Glycolate <=> Glyoxylate. Glycolate + NADP+ <=> Glyoxylate + NADPH + H+ (R00465, EC 1.1.1.79). Catalysed by glyoxylate/hydroxypyruvate reductase: 120639573, 120639574, 120639580, 120639581, 120682366, 120683197, 120683218, 120683219; glyoxylate/succinic semialdehyde reductase: 120656108, 120675901, 120705234, 120709884.
  Glycolate <=> Glyoxylate. Glycolate + NAD+ <=> Glyoxylate + NADH + H+ (R00717, EC 1.1.1.29). Catalysed by glycerate dehydrogenase: 120654339, 120710210.
  L-Glutamate => L-Glutamine. ATP + L-Glutamate + Ammonia <=> ADP + Orthophosphate + L-Glutamine (R00253, EC 6.3.1.2). Catalysed by glutamine synthetase: 120641001, 120642051, 120646816, 120650000, 120657160, 120683477, 120690807, 120692336, 120699152.
  L-Glutamine + 2-Oxoglutarate => L-Glutamate. 2 L-Glutamate + 2 Oxidized ferredoxin <=> L-Glutamine + 2-Oxoglutarate + 2 Reduced ferredoxin + 2 H+ (R00021, EC 1.4.7.1). Catalysed by glutamate synthase (ferredoxin): 120662072, 120694741.
  Acetate => Acetyl-CoA. ATP + Acetate + CoA <=> AMP + Diphosphate + Acetyl-CoA (R00235, EC 6.2.1.1). Catalysed by acetyl-CoA synthetase: 120640867, 120655903, 120681824, 120703305; acetate/butyrate---CoA ligase: 120652634, 120652635, 120691028.
  N-Formylderivatives => Formate. Formamide + H2O <=> Formate + Ammonia (R00524, EC 3.5.1.49). Catalysed by formamidase: 120674988, 120708156, 120710187.
  N-Formylderivatives => Formate. 10-Formyltetrahydrofolate + H2O <=> Formate + Tetrahydrofolate (R00944, EC 3.5.1.10). Catalysed by formyltetrahydrofolate deformylase: 120656323, 120707414.

## Compounds on the reference map, across all species
Oxygen; CO2; Ammonia; Pyruvate; Acetyl-CoA; L-Glutamate; 2-Oxoglutarate; Hydrogen peroxide; Acetate; Oxaloacetate; Glycine; Succinate; Glyoxylate; L-Aspartate; Formate; L-Glutamine; L-Serine; Succinyl-CoA; Propanoyl-CoA; Glycerone phosphate; Butanoyl-CoA; (S)-Malate; Citrate; Glycolate; Hydroxypyruvate; 3-Phospho-D-glycerate; Oxalate; D-Glycerate; Glycolaldehyde; Isocitrate; Oxalyl-CoA; Acetoacetyl-CoA; cis-Aconitate; meso-Tartaric acid; 2-Phospho-D-glycerate; (S)-Methylmalonyl-CoA; Formyl-CoA; Crotonoyl-CoA; Pentanoyl-CoA; (R,R)-Tartaric acid; Dihydroxyfumarate; 2-Phosphoglycolate; 4-Hydroxy-2-oxoglutarate; 2-Hydroxy-3-oxopropanoate; D-Ribulose 1,5-bisphosphate; (R)-Methylmalonyl-CoA; Ethylene glycol; Mesaconate; 3-Ethylmalate; 3-Oxalomalate; 3-Propylmalate; Formyl phosphate; 2-Hydroxy-3-oxoadipate; 2-Hydroxy-3-oxosuccinate; trans-2,3-Epoxysuccinate; (R)-3-Hydroxybutanoyl-CoA; L-threo-3-Methylaspartate; L-Malyl-CoA; Iminoaspartate; L-erythro-3-Methylmalyl-CoA; 2-Methylfumaryl-CoA; N-Formylderivatives; (2S)-Ethylmalonyl-CoA; (2S)-Methylsuccinyl-CoA; D-erythro-3-Hydroxyaspartate; (2R)-Ethylmalonyl-CoA; D-Ribulose 1-phosphate

## Modules complete in this genome
  Glyoxylate cycle (M00012)
  Glycine cleavage system (M00621)
  Photorespiration (M00532)

## Related pathways
  Glycolysis / Gluconeogenesis; Citrate cycle (TCA cycle); Pentose phosphate pathway; Ascorbate and aldarate metabolism; Fatty acid degradation; Purine metabolism; Alanine, aspartate and glutamate metabolism; Glycine, serine and threonine metabolism; Cysteine and methionine metabolism; Pyruvate metabolism; Carbon fixation by Calvin cycle; Vitamin B6 metabolism; Nitrogen metabolism
